Molybdopterin biosynthesis in Poseidonibacter parvus

Class: Cofactor biosynthesis. Proteins placed by automatic annotation (unreviewed entries).

Member: molybdopterin synthase (EC 2.8.1.12). Genes: LPB137_11715 (A0A1P8KPJ6)
  2 [molybdopterin-synthase sulfur-carrier protein]-C-terminal-Gly-aminoethanethioate + cyclic pyranopterin phosphate + H2O = molybdopterin + 2 [molybdopterin-synthase sulfur-carrier protein]-C-terminal Gly-Gly + 2 H(+) [RHEA:26333]
Member: molybdopterin adenylyltransferase (EC 2.7.7.75). Genes: LPB137_06720 (A0A1P8KLY3)
  molybdopterin + ATP + H(+) = adenylyl-molybdopterin + diphosphate [RHEA:31331]
Member: molybdopterin molybdotransferase (EC 2.10.1.1). Genes: LPB137_02010 (A0A1P8KJG4), LPB137_05650 (A0A1P8KLF1), LPB137_07610 (A0A1P8KMF8)
  adenylyl-molybdopterin + molybdate = Mo-molybdopterin + AMP + H(+) [RHEA:35047]
Member: GTP 3',8-cyclase (EC 4.1.99.22). Genes: moaA (LPB137_02540, A0A1P8KJR1)
  GTP + AH2 + S-adenosyl-L-methionine = (8S)-3',8-cyclo-7,8-dihydroguanosine 5'-triphosphate + 5'-deoxyadenosine + L-methionine + A + H(+) [RHEA:49576]
Member: cyclic pyranopterin monophosphate synthase (EC 4.6.1.17). Genes: moaC (LPB137_13660, A0A1P8KQJ7)
  (8S)-3',8-cyclo-7,8-dihydroguanosine 5'-triphosphate = cyclic pyranopterin phosphate + diphosphate [RHEA:49580]
